Protein glycosylation in Gordonia rhizosphera NBRC 16068

Class: Protein modification. Proteins placed by automatic annotation (unreviewed entries).

Other members. Genes: pmt (GORHZ_138_00120, K6V5R2)
